Phenylacetate degradation in Consotaella salsifontis

Class: Aromatic compound metabolism. Proteins placed by automatic annotation (unreviewed entries).

Member: phenylacetate--CoA ligase (EC 6.2.1.30). Genes: SAMN05428963_10451 (A0A1T4PNR6)
  2-phenylacetate + ATP + CoA = phenylacetyl-CoA + AMP + diphosphate [RHEA:20956]
